GDP-L-fucose biosynthesis via de novo pathway in Setaria viridis

Class: Nucleotide-sugar biosynthesis. Proteins placed by automatic annotation (unreviewed entries).

Sub-pathway: GDP-L-fucose from GDP-alpha-D-mannose
Step 2 of 2: GDP-L-fucose synthase (EC 1.1.1.271). Genes: SEVIR_4G203700v2 (A0A4U6V3U0)
  GDP-beta-L-fucose + NADP(+) = GDP-4-dehydro-alpha-D-rhamnose + NADPH + H(+) [RHEA:18885]

Not placed at a step:
Other members. Genes: SEVIR_4G203800v2 (A0A4U6V2L6)
